Organism: Botryobasidium botryosum FD-172 SS1. Proteins placed by automatic annotation (unreviewed entries).

Sub-pathway: L-alpha-aminoadipate from 2-oxoglutarate
Step 1 of 5: homocitrate synthase (EC 2.3.3.14). Genes: BOTBODRAFT_107881 (A0A067MJL5)
  acetyl-CoA + 2-oxoglutarate + H2O = (2R)-homocitrate + CoA + H(+) [RHEA:12929]
Step 3 of 5: homoaconitate hydratase (EC 4.2.1.36). Genes: BOTBODRAFT_153078 (A0A067MUD1)
  (2R,3S)-homoisocitrate = cis-homoaconitate + H2O [RHEA:15485]

Sub-pathway: L-lysine from L-alpha-aminoadipate (fungal route)
Step 1 of 3: L-aminoadipate-semialdehyde dehydrogenase (EC 1.2.1.31); L-2-aminoadipate reductase (EC 1.2.1.95). Genes: BOTBODRAFT_118989 (A0A067LXR3)
  (S)-2-amino-6-oxohexanoate + NAD(+) + H2O = L-2-aminoadipate + NADH + 2 H(+) [RHEA:12308]
  (S)-2-amino-6-oxohexanoate + AMP + diphosphate + NADP(+) = L-2-aminoadipate + NADPH + ATP + H(+) [RHEA:46936]
  (S)-2-amino-6-oxohexanoate + NADP(+) + H2O = L-2-aminoadipate + NADPH + 2 H(+) [RHEA:12304]
Step 3 of 3: saccharopine dehydrogenase (NAD(+), L-lysine-forming) (EC 1.5.1.7). Genes: BOTBODRAFT_101260 (A0A067MW35)
  L-saccharopine + NAD(+) + H2O = L-lysine + 2-oxoglutarate + NADH + H(+) [RHEA:12440]

Pathway: L-lysine biosynthesis via AAA pathway (amino-acid biosynthesis) in Botryobasidium botryosum FD-172 SS1.
